Organism: Clostridium cellulovorans 743B. Proteins placed by automatic annotation (unreviewed entries).

Member: N-acetylglucosaminyldiphosphoundecaprenol N-acetyl-beta-D-mannosaminyltransferase (EC 2.4.1.187). Genes: Clocel_2116 (D9SMZ3), Clocel_0402 (D9SQB3)
  UDP-N-acetyl-alpha-D-mannosamine + N-acetyl-alpha-D-glucosaminyl-di-trans,octa-cis-undecaprenyl diphosphate = N-acetyl-beta-D-mannosaminyl-(1->4)-N-acetyl-alpha-D-glucosaminyl di-trans,octa-cis-undecaprenyl diphosphate + UDP + H(+) [RHEA:16053]

Pathway: teichoic acid biosynthesis (cell wall biogenesis) in Clostridium cellulovorans 743B.
